Coenzyme metabolism > tetrahydrofolate metabolism > tetrahydrofolate (THF) interconversions > 5,10-methylene-THF reductase
Trochodendron aralioides, MapMan bin assignment (PLAZA 5.0)

Identifier: 7.5.7.4
Parent bin: Coenzyme metabolism > tetrahydrofolate metabolism > tetrahydrofolate (THF) interconversions

Genes assigned to this bin (2):
- TAR362G0403
- TAR633G0285
